Target: Kremen2
Organism: Mus musculus (translated from human by orthology)
Identifier: Q8K1S7
Protein name: Kremen protein 2

Regulation collected from pathway and interaction resources:
- Dkk1 (Dickkopf-related protein 1) activates Kremen2 [AlzPathway, CellTalkDB, EMBRACE, Fantom5, HPMR, Ramilowski2015, SIGNOR, SPIKE, STRING, SignaLink3, Wang, connectomeDB2020, iTALK; PMID 16307379, 18786602, 19101658, 12050670, 12527209, 23331499]
- Dkk2 (Dickkopf-related protein 2) acts on Kremen2 [CellTalkDB, Cellinker, EMBRACE, Fantom5, Ramilowski2015, STRING, Wang, connectomeDB2020, iTALK; PMID 12527209]
- Dkk4 (Dickkopf-related protein 4) acts on Kremen2 [Cellinker, connectomeDB2020; PMID 12527209]